superpathay of heme biosynthesis from glutamate

Organism: Coccomyxa subellipsoidea C-169
Source: CsubellipsoideaCyc 1.0 (computationally predicted pathway/genome database)

Reactions in order:
[tetrapyrrole biosynthesis I (from glutamate)]
1. a tRNAglu + L-glutamate + ATP => an L-glutamyl-[tRNAGlu] + diphosphate + AMP (EC 6.1.1.17; GLURS-RXN)
   no enzyme is linked to this step in the database
2. an L-glutamyl-[tRNAGlu] + NADPH + H+ => (S)-4-amino-5-oxopentanoate + NADP+ + a tRNAglu (EC 1.2.1.70; GLUTRNAREDUCT-RXN)
   enzyme: glutamyl-tRNA reductase, encoded by 14561; evidence: computational
3. (S)-4-amino-5-oxopentanoate => 5-aminolevulinate (EC 5.4.3.8; GSAAMINOTRANS-RXN)
   enzyme: glutamate-1-semialdehyde aminotransferase, encoded by 29973; evidence: computational
4. 2 5-aminolevulinate => H+ + 2 H2O + porphobilinogen (EC 4.2.1.24; PORPHOBILSYNTH-RXN)
   enzyme: porphobilinogen synthase, encoded by 48948; evidence: computational
5. H2O + 4 porphobilinogen => 4 ammonium + preuroporphyrinogen (EC 2.5.1.61; OHMETHYLBILANESYN-RXN)
   enzyme: hydroxymethylbilane synthase, encoded by 53003; evidence: computational
6. preuroporphyrinogen => uroporphyrinogen-III + H2O (EC 4.2.1.75; UROGENIIISYN-RXN)
   enzyme: uroporphyrinogen III synthase, encoded by 37532; evidence: computational
[heme biosynthesis I (aerobic)]
7. uroporphyrinogen-III + 4 H+ => coproporphyrinogen III + 4 CO2 (EC 4.1.1.37; UROGENDECARBOX-RXN)
   enzyme: uroporphyrinogen decarboxylase, encoded by 36798, 11046, 12409; evidence: computational
8. coproporphyrinogen III + oxygen + 2 H+ => protoporphyrinogen IX + 2 CO2 + 2 H2O (EC 1.3.3.3; RXN0-1461)
   enzyme: coproporphyrinogen III oxidase, encoded by 38117, 17262; evidence: computational
9. protoporphyrinogen IX + 3 oxygen => protoporphyrin IX + 3 hydrogen peroxide (EC 1.3.3.4; PROTOPORGENOXI-RXN)
   enzyme: protoporphyrinogen oxidase, encoded by 43582; evidence: computational
10. protoporphyrin IX + Fe2+ => ferroheme b + 2 H+ (EC 4.99.1.1; PROTOHEMEFERROCHELAT-RXN)
   enzyme: ferrochelatase, encoded by 37848; evidence: computational

Genes (12): 14561, 29973, 48948, 53003, 37532, 36798, 11046, 12409, 38117, 17262, 43582, 37848

Identifier: PWY-5918
Pathway class: Heme Biosynthesis
Sub-pathways: heme biosynthesis I (aerobic); tetrapyrrole biosynthesis I (from glutamate)
Linked pathways: L-glutamate -> L-glutamate Biosynthesis; heme b -> heme b + (2E,6E)-farnesyl diphosphate + H2O => heme o + diphosphate
Evidence: curator inference

Summary:
Supporting evidence for this pathway in Coccomyxa subellipsoidea C-169: This pathway is on the list of Ubiquitous Plant Pathways, which includes pathways that are thought to be present in all or most land plants. 

Summary from MetaCyc:

Heme (protoheme, heme b) is an iron-containing prosthetic group found in many essential proteins including cytochromes and heme-containing globins. In addition to its role in oxidative metabolism, heme also functions as a regulatory molecule in transcription, translation, protein targeting, protein stability, and cellular differentiation.

Heme is a porphyrin member of the cyclic tetrapyrroles. Even though it is biosynthesized as heme b, different derivatives of protoheme can be formed that differ in modifications to the porphyrin ring, including how it is bound to the protein, such as heme o, heme a, heme c, and heme d.

The protoheme biosynthetic pathway shown here is found in some bacteria (including Escherichia coli), archaea, and plants. In these organisms the tetrapyrrole biosynthesis pathway starts with glutamate (see tetrapyrrole biosynthesis I (from glutamate)).

In many other organisms, including animals, fungi, apicomplexan protozoa (such as the malaria parasite Plasmodium falciparum [PMID 15144063]), and members of the α-proteobacteria, the tetrapyrrole biosynthesis pathway starts with glycine and succinyl-CoA (see tetrapyrrole biosynthesis II (from glycine)). Both the glycine and glutamate pathways are present in the chloroplast-containing Euglena gracilis (reviewed in [PMID 13680202, 15576047, 12051904, 16093570]).

Both tetrapyrrole biosynthetic pathways merge at the intermediate 5-aminolevulinate. However, a branch point at uroporphyrinogen-III leads to biosynthesis of different compounds such as vitamin B12 (cobalamin) (see adenosylcobalamin biosynthesis II (aerobic)), coenzyme F430 (see factor 430 biosynthesis), siroheme (see siroheme biosynthesis), and heme D biosynthesis. A second branch point at protoporphyrin IX leads to biosynthesis of chlorophyll in plants and bacteriochlorophyll in photosynthetic bacteria (see 3,8-divinyl-chlorophyllide a biosynthesis I (aerobic, light-dependent)). In eukaryotes, heme biosynthesis spans the mitochondrial (or plastid) and cytosol compartments.

This topic has been reviewed in [PMID 13680202, 12177321, 16093570].
